5-methoxycarbonylmethyl-2-thiouridine-tRNA biosynthesis in Vicugna pacos

Class: tRNA modification. Proteins placed by automatic annotation (unreviewed entries).

Member: tRNA carboxymethyluridine synthase (EC 2.3.1.311). Genes: ELP3 (A0A6I9I5R1)
  uridine(34) in tRNA + acetyl-CoA + S-adenosyl-L-methionine + H2O = 5-(carboxymethyl)uridine(34) in tRNA + 5'-deoxyadenosine + L-methionine + CoA + 2 H(+) [RHEA:61020]
Other members. Genes: ELP2 (A0A6I9I4M9), URM1 (A0A6I9I8U2), ELP1 (A0A6I9IJ69), ELP5 (A0A6J3ACF2), ELP4 (A0A6J3AWM9), ELP6 (A0A6J3B639), CTU2 (A0A6J3BHH4)
